Pentose phosphate pathway in Pseudooceanicola batsensis HTCC2597

Class: Carbohydrate degradation. Proteins placed by automatic annotation (unreviewed entries).

Sub-pathway: D-ribose 5-phosphate from D-ribulose 5-phosphate (non-oxidative stage)
Step 1 of 1: ribose-5-phosphate isomerase (EC 5.3.1.6). Genes: rpiA (OB2597_08749, A3TUM2)
  aldehydo-D-ribose 5-phosphate = D-ribulose 5-phosphate [RHEA:14657]

Sub-pathway: D-glyceraldehyde 3-phosphate and beta-D-fructose 6-phosphate from D-ribose 5-phosphate and D-xylulose 5-phosphate (non-oxidative stage)
Step 2 of 3: transaldolase (EC 2.2.1.2). Genes: tal (OB2597_15590, A3TZ00)
  D-sedoheptulose 7-phosphate + D-glyceraldehyde 3-phosphate = D-erythrose 4-phosphate + beta-D-fructose 6-phosphate [RHEA:17053]

Sub-pathway: D-ribulose 5-phosphate from D-glucose 6-phosphate (oxidative stage)
Step 1 of 3: glucose-6-phosphate dehydrogenase (NADP(+)) (EC 1.1.1.49); glucose-6-phosphate dehydrogenase [NAD(P)(+)] (EC 1.1.1.363). Genes: zwf (OB2597_02942, A3TXI2)
  D-glucose 6-phosphate + NADP(+) = 6-phospho-D-glucono-1,5-lactone + NADPH + H(+) [RHEA:15841]
Step 2 of 3: 6-phosphogluconolactonase (EC 3.1.1.31). Genes: pgl (OB2597_02947, A3TXI3)
  6-phospho-D-glucono-1,5-lactone + H2O = 6-phospho-D-gluconate + H(+) [RHEA:12556]
